One subsystem of Path2Models BMID000000140988, a genome-scale metabolic model of Postia placenta (strain ATCC 44394 / Madison 698-R): 2 reactions and 2 genes.
The model assigns no subsystems; reactions are grouped by the KEGG pathway of their KEGG reaction, so a group may be only a fragment of its pathway. Arrows are two-way because the pipeline did not curate directions.

reaction | equation | compartment | EC | gene rule | PMID
L-Histidinol-phosphate phosphohydrolase | L-histidinol(1+) + phosphate ⇌ L-histidinol phosphate(1-) + H2O | intracellular | 3.1.3.15 | POSPLDRAFT_90584 | -
5-Amino-2-oxopentanoate:2-oxoglutarate aminotransferase | 3-(imidazol-4-yl)-2-oxopropyl phosphate(2-) + L-glutamate ⇌ L-histidinol phosphate(1-) + 2-oxoglutarate | intracellular | 2.6.1.9 | POSPLDRAFT_93087 | -

Subsystem: Histidine metabolism